Ubiquinone and other terpenoid-quinone biosynthesis in unclassified Oscillospiraceae (metagenomic species pangenome msp_0822)
Subsystem of Gut microbiome atlas model msp_0822, a genome-scale metabolic model of unclassified Oscillospiraceae (metagenomic species pangenome msp_0822). It holds 4 reactions.
The model file names no subsystems; reactions are grouped by the subsystem or pathway that their identifiers have in BiGG, VMH, KEGG or MetaCyc, so a group may be only a fragment of its pathway.

1. L-Tyrosine:2-oxoglutarate aminotransferase, EC 2.6.1.1, 2.6.1.1, 2.6.1.9, 2.6.1.5, 2.6.1.57, 2.6.1.9
   2-Oxoglutarate + L-Tyrosine <-> L-Glutamate + p-hydroxyphenylpyruvate  (cytosol)

2. rxn03397, EC 2.1.1.-
   S-Adenosyl-L-methionine + 2-Octaprenyl-6-methoxy-1,4-benzoquinone -> S-Adenosyl-homocysteine + H+ + 2-Octaprenyl-3-methyl-6-methoxy-1,4-benzoquinone  (cytosol)

3. rxn04674, EC 2.1.1.-
   S-Adenosyl-L-methionine + Demethylphylloquinone -> S-Adenosyl-homocysteine + H+ + Vitamin K1  (cytosol)

4. s-adenosylmethione:2-demethylmenaquinol methyltransferase, EC 2.1.1.-
   S-Adenosyl-L-methionine + H+ + 2dmmq7 -> S-Adenosyl-homocysteine + mql7  (cytosol)